(+)-camphor biosynthesis

Organism: Citrullus lanatus subsp. vulgaris cv. Charleston Gray
Source: WatermelonCyc enzyme list, placed on PMN pathways by enzyme name (computationally predicted pathway/genome database)

Reactions in order:
1. geranyl diphosphate => (+)-bornyl-diphosphate (EC 5.5.1.8; GERANYL-DIPHOSPHATE-CYCLASE-RXN)
   no enzyme is linked to this step in the database
2. (+)-bornyl-diphosphate + H2O => (+)-borneol + diphosphate (EC 3.1.3; RXN-13046)
   no enzyme is linked to this step in the database
3. (+)-borneol + NAD+ => (+)-camphor + NADH + H+ (EC 1.1.1.198; +-BORNEOL-DEHYDROGENASE-RXN)
   enzyme: (+)-borneol dehydrogenase, encoded by CLCG01G011690, CLCG01G014570, CLCG04G010310

Genes (3): CLCG01G011690, CLCG01G014570, CLCG04G010310

Identifier: PWY-6990
Synonyms: (R)-camphor biosynthesis
Pathway class: Camphor Biosynthesis
Linked pathways: geranyl diphosphate -> geranyl diphosphate biosynthesis
Evidence in the reference record: computational

Summary (from the reference record of this pathway):
Camphor is a bicyclic monoterpene with a characteristic pungent odor and taste. Two enantiomers occur naturally - (+)-camphor, which is produced by several trees, including the camphor tree (Cinnamomum camphora), and (-)-camphor, which is found in essential oils of several plants (see (-)-camphor biosynthesis). (+)-camphor is one of the major components of the volatile oil of sage (Salvia officinalis), where it appears to function as a phytotoxin inhibiting the growth of competing grasses. Immature sage leaves synthesize and accumulate camphor most rapidly, and the camphor content of the leaves increases as they expand [PMID 16661761]. The first proposal for a pathway for (+)-camphor biosynthesis suggested that neryl diphosphate was converted to (+)-borneol, which was then dehydrogenated to camphor [PMID 10906]. Subsequent studies showed that a cyclic pyrophosphate intermediate was involved [PMID 921300] and that the preferred precursor was geranyl diphosphate, rather than neryl diphosphate [PMID 42356], leading to the pathway described here. The first pathway enzyme to be partially purifed and characterized was (+)-borneol dehydrogenase, which catalyzes the last step in the pathway [PMID 677891]. This was followed by a partial purification of (+)-bornyl-diphosphate diphosphatase [PMID 42357] and (+)-bornyl diphosphate synthase [PMID 42356, 9614092].
